Pathway: Ribosome biogenesis in eukaryotes - Mycobacterium burgundiense
KEGG pathway mbug03008
Organism: Mycobacterium burgundiense (Prokaryotes > Bacteria > Actinomycetota > Mycolicibacterium)
Genes are placed on KEGG's reference pathway by orthology. The organism may not use every step.
Only part of this genome's gene assignments is listed here.
Class: Genetic Information Processing > Translation

Ribosomes are the cellular factories responsible for making proteins. In eukaryotes, ribosome biogenesis involves the production and correct assembly of four rRNAs and about 80 ribosomal proteins. It requires hundreds of factors not present in the mature particle. In the absence of these proteins, ribosome biogenesis is stalled and cell growth is terminated even under optimal growth conditions. The primary pre-rRNA transcript is assembled into the 90S pre-ribosome, which contains both 40S and 60S assembly factors. Within this complex, the pre-rRNA is cleaved. pre-60S ribosomes are subjected to several sequential processing steps in the nucleoplasm involving numerous assembly intermediates before it is exported to the cytoplasm and matured into the 60S ribosomal subunit. The pre-40S ribosome is matured to the small ribosomal subunit in the cytoplasm by cleavage.

Genes:
* rnc (MU0053_003230): (GenBank) ribonuclease III [K03685; EC 3.1.26.3]
* orn (MU0053_001559): oligoribonuclease [K13288; EC 3.1.-.-]
